Organism: Epilithonimonas vandammei. Proteins placed by automatic annotation (unreviewed entries).

Sub-pathway: D-glyceraldehyde 3-phosphate and beta-D-fructose 6-phosphate from D-ribose 5-phosphate and D-xylulose 5-phosphate (non-oxidative stage)
Step 2 of 3: transaldolase (EC 2.2.1.2). Genes: fsa (EIB74_10150, A0A3G8Y4E7)
  D-sedoheptulose 7-phosphate + D-glyceraldehyde 3-phosphate = D-erythrose 4-phosphate + beta-D-fructose 6-phosphate [RHEA:17053]

Pathway: pentose phosphate pathway (carbohydrate degradation) in Epilithonimonas vandammei.
